One subsystem of Paraburkholderia_fungorum_MAG_07_testmultiplegenomes (TheMEMOLab/SalmonMicrobialGenomeAtlas_SMGA), a genome-scale metabolic model of Paraburkholderia fungorum: 135 reactions.
The model file names no subsystems; reactions are grouped by the subsystem or pathway that their identifiers have in BiGG, VMH, KEGG or MetaCyc, so a group may be only a fragment of its pathway.

- ATP + H2O => H+ + ADP + Phosphate in the cytosol. DM_atp_c_, no gene assigned.
Boundary reactions, extracellular space, both ways: 1,2-Diacyl-sn-glycerol (dioctadecanoyl, n-C18:0); 2-Dehydro-3-deoxy-D-gluconate; 4-Aminobutanoate; 4-Hydroxybenzoate; L-Cysteate; Acetoacetate; N-Acetyl-D-glucosamine; Adenosylcobalamin; 2-Oxoglutarate; L-Alanine; D-Alanyl-D-alanine; Allantoin; S-Adenosyl-L-methionine; L-Arabinose; Arbutin; L-Arginine; L-Asparagine; L-Aspartate; (R)-3-Hydroxybutanoate; Biotin; Butyrate (n-C4:0); Butanesulfonate; Calcium; Cob(I)alamin; Cob II alamin C62H88CoN13O14P; Cadmium; Cys Gly; Choline; Citrate; Chloride; CO2; Co2+; L-Carnitine; Cytosine; Copper; Cyanate; L-Cysteine; Deoxyadenosine; Deoxycytidine; Ethanolamine; Ethanesulfonate; Iron (Fe3+); Folate; Formate; D-Fructose; Fumarate; D-Galactonate; Galactitol; D-Galacturonate; D-Glucosamine; D-Glucose; D-Glucarate; D-Glucuronate; L-Glutamine; L-Glutamate; Glycine; Glycine betaine; Glycerol; Glycerol 3-phosphate; glycys; Reduced glutathione; H+; Hydrogen; H2O; Hexanesulfonate; Mercury charged 2; L-Histidine; Hypoxanthine; L-Isoleucine; Isethionic acid; Potassium; L-Lactate; L-Leucine; L-Lysine; D-Malate; Maltose; Maltohexaose; Maltotriose; D-Mannose; Methanol; D-Methionine; L-Methionine; L-methionine-R-sulfoxide; L-Methionine Sulfoxide; Magnesium; Manganese; D-Mannitol; MOPS; Methanesulfonate; Sodium; Nicotinate; Ammonium; Nickel; Nitrite; Nitrate; O2; Ornithine; Oxalate; Pb; L-Phenylalanine; Protoheme; Phosphate; pnto_R; Diphosphate; ppn; L-Proline; Putrescine; Pyridoxal; D-Ribose; Riboflavin; Salicin; D-Sorbitol; L-Serine; Shikimate; Sulfate; Spermidine; Succinate; Sucrose; Sulfoacetate; Taurine; Thiamin; L-Threonine; Thymine; Trehalose; L-Tryptophan; Thiosulfate; L-Tyrosine; Uracil; Urea; L-Valine; Xanthine; D-Xylose; Zinc.
Boundary reactions, cytosol, both ways: Biomass: total.

Subsystem: Exchange/demand reaction